Organism: Lutibacter profundi LP1, genome GCF_001543325.1 (Bacteroidota); 5 of 6 orthologous groups of one pathway present.

- GdhA, Glutamate dehydrogenase (COG0334; EC 1.4.1.2;EC 1.4.1.4): Lupro_RS08460 (WP_068208681.1, 445 aa), Lupro_RS08470 (WP_227807434.1, 457 aa)
  L-glutamate + NAD(+) + H2O = 2-oxoglutarate + NH4(+) + NADH + H(+); L-glutamate + NADP(+) + H2O = 2-oxoglutarate + NH4(+) + NADPH + H(+)
- GltB1, Glutamate synthase domain 1 (COG0067; EC 1.4.1.13): Lupro_RS04305 (WP_068206606.1, 1502 aa)
  2 L-glutamate + NADP(+) = L-glutamine + 2-oxoglutarate + NADPH + H(+)
- GltB2, Glutamate synthase domain 2 (COG0069; EC 1.4.1.13): Lupro_RS04305 (WP_068206606.1, 1502 aa), Lupro_RS09025 (WP_068209015.1, 512 aa)
  2 L-glutamate + NADP(+) = L-glutamine + 2-oxoglutarate + NADPH + H(+)
- GltB3, Glutamate synthase domain 3 (COG0070; EC 1.4.1.13): Lupro_RS04305 (WP_068206606.1, 1502 aa)
  2 L-glutamate + NADP(+) = L-glutamine + 2-oxoglutarate + NADPH + H(+)
- GltD, NADPH-dependent glutamate synthase small chain (COG0493; EC 1.4.1.13): Lupro_RS00260 (WP_068205507.1, 465 aa), Lupro_RS04310 (WP_068206608.1, 484 aa), Lupro_RS06430 (WP_068207548.1, 497 aa)
  2 L-glutamate + NADP(+) = L-glutamine + 2-oxoglutarate + NADPH + H(+)
Not found in this genome: GlnA (COG0174)

Pathway or system: Glutamine biosynthesis.
